IMP biosynthesis via salvage pathway in Nocardioides ginsengisegetis

Class: Purine metabolism. Proteins placed by automatic annotation (unreviewed entries).

Sub-pathway: IMP from hypoxanthine
Step 1 of 1: hypoxanthine phosphoribosyltransferase (EC 2.4.2.8). Genes: FB382_003515 (A0A7W3J323)
  GMP + diphosphate = guanine + 5-phospho-alpha-D-ribose 1-diphosphate [RHEA:25424]
  IMP + diphosphate = hypoxanthine + 5-phospho-alpha-D-ribose 1-diphosphate [RHEA:17973]
